A KEGG organism pathway
Organism: Bacillus caldolyticus (Prokaryotes > Bacteria > Bacilli > Geobacillus)
Projected from a reference pathway through KEGG orthologs, so not all of it need apply to this organism.

## Reactions
  3-Hydroxy-3-(4-methylpent-3-en-1-yl)glutaryl-CoA => 7-Methyl-3-oxo-6-octenoyl-CoA. 3-Hydroxy-3-(4-methylpent-3-en-1-yl)glutaryl-CoA <=> 7-Methyl-3-oxo-6-octenoyl-CoA + Acetate (R08090, EC 4.1.3.4). Catalysed by hydroxymethylglutaryl-CoA lyase: CWI35_02130.
  7-Methyl-3-oxo-6-octenoyl-CoA => 5-Methylhex-4-enoyl-CoA. 7-Methyl-3-oxo-6-octenoyl-CoA + CoA <=> 5-Methylhex-4-enoyl-CoA + Acetyl-CoA (R08091, EC 2.3.1.16). Catalysed by acetyl-CoA acyltransferase: CWI35_03620, CWI35_14360, CWI35_12970.
  (2E)-5-Methylhexa-2,4-dienoyl-CoA => 3-Hydroxy-5-methylhex-4-enoyl-CoA. (2E)-5-Methylhexa-2,4-dienoyl-CoA + H2O <=> 3-Hydroxy-5-methylhex-4-enoyl-CoA (R08093, EC 4.2.1.17). Catalysed by enoyl-CoA hydratase: CWI35_00225.
  5-Methyl-3-oxo-4-hexenoyl-CoA => 3-Methylcrotonyl-CoA. 5-Methyl-3-oxo-4-hexenoyl-CoA + CoA <=> 3-Methylcrotonyl-CoA + Acetyl-CoA (R08095, EC 2.3.1.16). Catalysed by acetyl-CoA acyltransferase: CWI35_03620, CWI35_14360, CWI35_12970.
  cis-2-Methyl-5-isopropylhexa-2,5-dienoyl-CoA => 3-Hydroxy-2,6-dimethyl-5-methylene-heptanoyl-CoA. cis-2-Methyl-5-isopropylhexa-2,5-dienoyl-CoA + H2O <=> 3-Hydroxy-2,6-dimethyl-5-methylene-heptanoyl-CoA (R06411, EC 4.2.1.17). Catalysed by enoyl-CoA hydratase: CWI35_00225.
  trans-2-Methyl-5-isopropylhexa-2,5-dienoyl-CoA => 3-Hydroxy-2,6-dimethyl-5-methylene-heptanoyl-CoA. trans-2-Methyl-5-isopropylhexa-2,5-dienoyl-CoA + H2O <=> 3-Hydroxy-2,6-dimethyl-5-methylene-heptanoyl-CoA (R06412, EC 4.2.1.17). Catalysed by enoyl-CoA hydratase: CWI35_00225.

This pathway is Pinene, camphor and geraniol degradation - Bacillus caldolyticus.
KEGG pathway bcal00907
Class: Metabolism > Metabolism of terpenoids and polyketides
